myo-inositol biosynthesis

Organism: Micromonas pusilla CCMP1545
Source: MpusillaCyc enzyme list, placed on PMN pathways by enzyme name (computationally predicted pathway/genome database)

Reactions in order:
1. D-glucopyranose 6-phosphate => 1D-myo-inositol 3-monophosphate (EC 5.5.1.4; MYO-INOSITOL-1-PHOSPHATE-SYNTHASE-RXN)
   enzyme: inositol-3-phosphate synthase, encoded by MICPUC2.GENEWISE1PLUS.C_20915
2. 1D-myo-inositol 3-monophosphate + H2O => myo-inositol + phosphate (EC 3.1.3.25; MYO-INOSITOL-1OR-4-MONOPHOSPHATASE-RXN)
   no enzyme is linked to this step in the database

Genes (1): MICPUC2.GENEWISE1PLUS.C_20915

Identifier: PWY-2301
Pathway class: Cyclitol Biosynthesis
Evidence in the reference record: computational

Summary (from the reference record of this pathway):
Inositol is the generic name for 1,2,3,4,5,6-cyclohexanehexol. Epimerization of the six hydroxyl groups results in nine stereoisomers. myo-Inositol is the physiologically most common tereoisomer and is abundantly (but not universally) distributed throughout much of the biological system. myo-Inositol is an essential polyol in eukaryotes, where its phospholipid derivative phosphatidylinositol (PI) is an important constituent of phospholipid membranes. PI is also cleaved by phospholipase C to generate inositol phosphate (IP) and diacyglycerol, both of which are central cell signalling molecules. In prokaryotes inositol is not as widely spread as in eukaryotes. While it is commonly found in archaebacteria, where its derivatives serve an important role in osmotic protection at high temperatures [PMID 12220406], it is absent (or present in very low amounts) from most eubacteria, with the exception of the Actinomycetales group, which includes the streptomycetes, corynebacteria and mycobacteria. In these organisms a phosphorylated inositol is an intermediate in the synthesis of a major thiol called mycothiol [PMID 11544359]. Mycothiol is important in maintaining the redox balance in the cell, in protection from oxidative stress, and in cysteine storage. In addition, the corynebacteria and mycobacteria produce several cell wall lipoglycans from PI. In these compounds the lipid moieties which are attached to the PI act as anchors in the cell envelope. PI-containing molecules have been shown to be essential for growth of the fast-growing species Mycobacterium smegmatis, as mutants lacking PI synthase are not viable [PMID 10889206]. In most other eubacteria inositol compounds (small soluble molecules or lipids) are undetected or represent very minor components. Earlier work found that various strains of Escherichia coli, Salmonella enterica enterica serovar Typhimurium and Pseudomonas sp. did not contain any PI [PMID 4552305, 844323]. Later work discovered readily measurable amounts of PI and PI synthase in Pseudomonas syringae, Pantoea agglomerans, and Ice+ strains of Escherichia coli (these are strains that promote ice-nucleation) [PMID 1848220]. However, phosphatidylinositol in these Escherichia coli strains represents less than 0.01% of total phospholipid in the cells [PMID 1848220]. In all myo-inositol-producing organisms studied to date myo-inositol is produced via dephosphorylation of L-myo-inositol 1-phosphate, which is generated from glucose 6-phosphate in a rate-limiting step by L-myo-inositol 1-phosphate synthase (MIPS).
